Fatty acid biosynthesis in Rosistilla carotiformis

Class: Lipid metabolism. Proteins placed by automatic annotation (unreviewed entries).

Member: beta-ketoacyl-[acyl-carrier-protein] synthase III (EC 2.3.1.180). Genes: fabH_4 (Poly24_49050, A0A518K048)
  malonyl-[ACP] + acetyl-CoA + H(+) = 3-oxobutanoyl-[ACP] + CO2 + CoA [RHEA:12080]
Member: 3-oxoacyl-[acyl-carrier-protein] reductase (EC 1.1.1.100). Genes: fabG_2 (Poly24_02630, A0A518JLZ6)
  a (3R)-hydroxyacyl-[ACP] + NADP(+) = a 3-oxoacyl-[ACP] + NADPH + H(+) [RHEA:17397]
Member: beta-ketoacyl-[acyl-carrier-protein] synthase I (EC 2.3.1.41); beta-ketoacyl-[acyl-carrier-protein] synthase II (EC 2.3.1.179). Genes: fabF_1 (Poly24_02610, A0A518JM18), fabF_7 (Poly24_55620, A0A518K215)
  a fatty acyl-[ACP] + malonyl-[ACP] + H(+) = a 3-oxoacyl-[ACP] + holo-[ACP] + CO2 [RHEA:22836]
  (9Z)-hexadecenoyl-[ACP] + malonyl-[ACP] + H(+) = 3-oxo-(11Z)-octadecenoyl-[ACP] + holo-[ACP] + CO2 [RHEA:55040]
Other members. Genes: acpP_1 (Poly24_02620, A0A518JLZ8), accB (Poly24_35410, A0A518JWB3), acpP_3 (Poly24_55640, A0A518K1Z1)
